Organism: Carpinus fangiana
Source: MapMan bin assignment (PLAZA 5.0)

Genes assigned to this bin (3):
- Cfa010426
- Cfa019901
- Cfa024641

MapMan bin: Solute transport > carrier-mediated transport > MFS superfamily > DHA-1 family > metal chelator transporter (ZIF/TOM)
Identifier: 24.2.2.2.1
Parent bin: Solute transport > carrier-mediated transport > MFS superfamily > DHA-1 family
